Organism: Allochromatium humboldtianum. Proteins placed by automatic annotation (unreviewed entries).

Sub-pathway: pyridoxal 5'-phosphate from pyridoxine 5'-phosphate
Step 1 of 1: pyridoxal 5'-phosphate synthase (EC 1.4.3.5). Genes: pdxH (HW932_04655, A0A850R836)
  pyridoxine 5'-phosphate + O2 = pyridoxal 5'-phosphate + H2O2 [RHEA:15149]
  pyridoxamine 5'-phosphate + O2 + H2O = pyridoxal 5'-phosphate + H2O2 + NH4(+) [RHEA:15817]

Pathway: pyridoxal 5'-phosphate salvage (cofactor metabolism) in Allochromatium humboldtianum.
